Organism: Micromonas commoda
Source: MapMan bin assignment (PLAZA 5.0)

Genes assigned to this bin (1):
- MCO14G539

MapMan bin: RNA processing > RNA surveillance > mRNA deadenylation-dependent decay > mRNA helicase (DHH1/DDX6)
Identifier: 16.4.2.6
Parent bin: RNA processing > RNA surveillance > mRNA deadenylation-dependent decay
